sulfoquinovosyl diacylglycerol biosynthesis

Organism: Coccomyxa subellipsoidea C-169
Source: CsubellipsoideaCyc 1.0 (computationally predicted pathway/genome database)

Identifier: PWYQT-4427
Synonyms: SQDG biosynthesis
Pathway class: Fatty Acid and Lipid Biosynthesis
Evidence: computational

Summary:
Supporting evidence for this pathway in Coccomyxa subellipsoidea C-169: This pathway is on the list of Common Viridiplantae Pathways, which includes pathways that are thought to be present in all or most Viridiplantae species including algae. 

Summary from MetaCyc:

Photosynthetic membranes, such as plant chloroplast membranes, need a certain amount of anionic lipids for their proper function. These anionic lipids can be either phospholipids such as phosphatidylglycerol or sulfolipids such as sulfoquinovosyldiacylglycerol (SQDG).

SQDG is also classified as a glycolipid. However the characteristic structure of SQDG is the unique head group constituent 6-sulfo-D-quinovose, which is a derivative of glucose where 6-hydroxy is replaced by sulfonate [PMID 15012227].

SQDG is synthesized from UDP-α-D-sulfoquinovopyranose by the action of EC 2.4.1.M2. The presence of a possible sulfoquinovose nucleotide in algal extracts was suggested already in 1963, but its existence was confirmed only in 1995, by its accumulation in an G-44027 mutant [PMID 7592762].

Insight into this pathway was provided with the discovery of a four genes cluster (sqdA, sqdB, sqdC, and sqdD) encoding sulfolipid biosynthesis in Cereibacter sphaeroides [PMID 1400200, 1551852]. It has been shown that G-44027 encodes EC 2.4.1.M2 [PMID 7592762]. Out of these four genes, only SYNPCC7942_0578 has homologues in cyanobacteria. However, a gene next to it in the genome of the cyanobacterium Synechococcus elongatus, SYNPCC7942_0579, was shown to encode the cyanobacterial sulfoquinovosyldiacylglycerol synthase [PMID 10629209].

The cyanobacterial SYNPCC7942_0578 gene was used to isolate a cDNA for the orthologous Arabidopsis thaliana G-741 gene [PMID 9465123], which was subsequently shown to encode EC 3.13.1.1 [PMID 11073956].

The synthesis of SQDG is not crucial under normal growth condition. It only becomes important when phosphate is limited [PMID 9465123]. Under such conditions, the increase of SQDG levels compensates for the decrease in phospholipids and ensures a constant proportion of anionic lipids in chloroplast membranes [PMID 14675442].

While the general scheme of the pathway is understood, there are still some unanswered questions [PMID 17334828]. The mechanism of SQDG assembly in bacteria like Cereibacter sphaeroides remains unclear, as the function of the essential genes sqdA and sqdC is still unknown. Disruption of sqdC led to the accumulation of sulfoquinovosyl-1-O-dihydroxyacetone, suggesting it may be an intermediate in the pathway in that organism [PMID 9143325]. In addition, the SQD1 enzyme of Arabidopsis thaliana was found to form a complex with ferredoxin-dependent glutamate synthase, and the significance of this finding is also not understood [PMID 15752726].

Steps:
1. UDP-α-D-glucose + sulfite + H+ => UDP-α-D-sulfoquinovopyranose + H2O (EC 3.13.1.1; RXN-1223)
   enzyme: UDP-sulfoquinovose synthase, encoded by 54720; evidence: computational
2. UDP-α-D-sulfoquinovopyranose + a 1,2-diacyl-sn-glycerol => a 1,2-diacyl-3-(6-sulfo-α-D-quinovosyl)-sn-glycerol + UDP + H+ (EC 2.4.1; RXN-1224)
   enzyme: sulfoquinovosyldiacylglycerol synthase, encoded by 18860; evidence: computational

Genes (2): 54720, 18860
